L-histidine degradation into L-glutamate in Simplicispira hankyongi

Class: Amino-acid degradation. Proteins placed by automatic annotation (unreviewed entries).

Sub-pathway: N-formimidoyl-L-glutamate from L-histidine
Step 1 of 3: histidine ammonia-lyase (EC 4.3.1.3). Genes: hutH (D3F03_11410, A0A398CAE8)
  L-histidine = trans-urocanate + NH4(+) [RHEA:21232]
Step 2 of 3: urocanate hydratase (EC 4.2.1.49). Genes: hutU (D3F03_11415, A0A398C4C0)
  4-imidazolone-5-propanoate = trans-urocanate + H2O [RHEA:13101]
Step 3 of 3: imidazolonepropionase (EC 3.5.2.7). Genes: hutI (D3F03_11425, A0A398C8G1)
  4-imidazolone-5-propanoate + H2O = N-formimidoyl-L-glutamate [RHEA:23660]
